A KEGG organism pathway
Organism: Thermotomaculum hydrothermale (Prokaryotes > Bacteria > Acidobacteriota > Thermotomaculum)
Derived from the reference map by orthology, which does not show that the pathway is active here.

[Reaction sequence 1]
(1) GDP-mannose => GDP-4-dehydro-6-deoxy-D-mannose. GDP-mannose <=> GDP-4-dehydro-6-deoxy-D-mannose + H2O (R00888, EC 4.2.1.47). Catalysed by GDPmannose 4,6-dehydratase: gmd (TTHT_0298).
(2) GDP-4-dehydro-6-deoxy-D-mannose => GDP-L-fucose. GDP-L-fucose + NADP+ <=> GDP-4-dehydro-6-deoxy-D-mannose + NADPH + H+ (R05692, EC 1.1.1.271). Catalysed by GDP-L-fucose synthase: fcl (TTHT_0297).

[Reaction sequence 2 (genes listed for only part of it)]
(1) D-Mannose => D-Mannose 6-phosphate. Reaction R01326. No gene is listed for this step.
(2) D-Mannose 6-phosphate <=> D-Mannose 1-phosphate (R01818, EC 5.4.2.8). Catalysed by phosphomannomutase / phosphoglucomutase: TTHT_0022.
(3) D-Mannose 1-phosphate => GDP-mannose. GTP + D-Mannose 1-phosphate <=> Diphosphate + GDP-mannose (R00885, EC 2.7.7.13). Catalysed by mannose-1-phosphate guanylyltransferase: TTHT_1523; mannose-1-phosphate guanylyltransferase: manC (TTHT_1966).

[Further reactions]
- D-Fructose 6-phosphate => D-Fructose 1,6-bisphosphate. ATP + D-Fructose 6-phosphate <=> ADP + D-Fructose 1,6-bisphosphate (R00756, EC 2.7.1.11). Catalysed by ATP-dependent phosphofructokinase / diphosphate-dependent phosphofructokinase: pfkA (TTHT_0690).
- D-Fructose 1,6-bisphosphate => D-Fructose 6-phosphate. D-Fructose 1,6-bisphosphate + H2O <=> D-Fructose 6-phosphate + Orthophosphate (R00762, EC 3.1.3.11). Catalysed by fructose-1,6-bisphosphatase II / sedoheptulose-1,7-bisphosphatase: glpX (TTHT_1694).
- D-Fructose 6-phosphate <=> D-Fructose 1,6-bisphosphate. Diphosphate + D-Fructose 6-phosphate <=> Orthophosphate + D-Fructose 1,6-bisphosphate (R00764, EC 2.7.1.90). Catalysed by ATP-dependent phosphofructokinase / diphosphate-dependent phosphofructokinase: pfkA.
- D-Fructose 1,6-bisphosphate <=> D-Glyceraldehyde 3-phosphate. D-Fructose 1,6-bisphosphate <=> Glycerone phosphate + D-Glyceraldehyde 3-phosphate (R01068, EC 4.1.2.13). Catalysed by fructose-bisphosphate aldolase, class I: fbaB (TTHT_2243).
- D-Glyceraldehyde 3-phosphate <=> Glycerone phosphate (R01015, EC 5.3.1.1). Catalysed by triosephosphate isomerase (TIM): tpiA (TTHT_1476).
- D-Fructose 1-phosphate <=> Glycerone phosphate + D-Glyceraldehyde (R02568, EC 4.1.2.13). Catalysed by fructose-bisphosphate aldolase, class I: fbaB.
- D-Mannose => D-Mannose 6-phosphate. Protein N(pi)-phospho-L-histidine + D-Mannose <=> Protein histidine + D-Mannose 6-phosphate (R02630, EC 2.7.1.191). Catalysed by mannose PTS system EIIA component: manX (TTHT_0739).
- L-Fuculose 1-phosphate => (S)-Lactaldehyde + Glycerone phosphate. L-Fuculose 1-phosphate <=> Glycerone phosphate + (S)-Lactaldehyde (R02262, EC 4.1.2.17). Catalysed by L-fuculose-phosphate aldolase: fucA (TTHT_1372).

[Other genes on the map]
- TTHT_1615: ribose 5-phosphate isomerase
- TTHT_2053: ribose 5-phosphate isomerase

Name of this pathway: Fructose and mannose metabolism - Thermotomaculum hydrothermale
KEGG pathway thyd00051
Class: Metabolism > Carbohydrate metabolism

[Modules complete in this genome]
- GDP-L-Fuc biosynthesis, GDP-Man => GDP-L-Fuc (M01016)
